EMBL GEMs Aeribacillus pallidus 8m3: Transport, Inner Membrane
Organism: Aeribacillus pallidus 8m3
105 reactions and 61 genes.
The model file names no subsystems; reactions are grouped by the subsystem or pathway that their identifiers have in BiGG, VMH, KEGG or MetaCyc, so a group may be only a fragment of its pathway.

1. 2-Acyl-sn-glycero-3-phosphatidate (n-C14:0) transporter via facilitated diffusion (periplasm)
   2-tetradecanoyl-sn-glycerol 3-phosphate [periplasm] => 2-tetradecanoyl-sn-glycerol 3-phosphate [cytosol]

2. 2-Acyl-sn-glycero-3-phosphatidate (n-C14:1) transporter via facilitated diffusion (periplasm)
   2-tetradec-7-enoyl-sn-glycerol 3-phosphate [periplasm] => 2-tetradec-7-enoyl-sn-glycerol 3-phosphate [cytosol]

3. 2-Acyl-sn-glycero-3-phosphatidate (n-C16:0) transporter via facilitated diffusion (periplasm)
   2-hexadecanoyl-sn-glycerol 3-phosphate [periplasm] => 2-hexadecanoyl-sn-glycerol 3-phosphate [cytosol]

4. 2-Acyl-sn-glycero-3-phosphatidate (n-C16:1) transporter via facilitated diffusion (periplasm)
   2-hexadec-9-enoyl-sn-glycerol 3-phosphate [periplasm] => 2-hexadec-9-enoyl-sn-glycerol 3-phosphate [cytosol]

5. 2-Acyl-sn-glycero-3-phosphatidate (n-C18:0) transporter via facilitated diffusion (periplasm)
   2-octadecanoyl-sn-glycerol 3-phosphate [periplasm] => 2-octadecanoyl-sn-glycerol 3-phosphate [cytosol]

6. 2-Acyl-sn-glycero-3-phosphatidate (n-C18:1) transporter via facilitated diffusion (periplasm)
   2-octadec-11-enoyl-sn-glycerol 3-phosphate [periplasm] => 2-octadec-11-enoyl-sn-glycerol 3-phosphate [cytosol]

7. 2-Acyl-sn-glycero-3-phosphoethanolamine (n-C14:1) transporter via facilitated diffusion (periplasm)
   2-Acyl-sn-glycero-3-phosphoethanolamine (n-C14:1) [periplasm] => 2-Acyl-sn-glycero-3-phosphoethanolamine (n-C14:1) [cytosol]

8. 2-Acyl-sn-glycero-3-phosphoethanolamine (n-C16:0) transporter via facilitated diffusion (periplasm)
   2-Acyl-sn-glycero-3-phosphoethanolamine (n-C16:0) [periplasm] => 2-Acyl-sn-glycero-3-phosphoethanolamine (n-C16:0) [cytosol]

9. 2-Acyl-sn-glycero-3-phosphoethanolamine (n-C16:1) transporter via facilitated diffusion (periplasm)
   2-Acyl-sn-glycero-3-phosphoethanolamine (n-C16:1) [periplasm] => 2-Acyl-sn-glycero-3-phosphoethanolamine (n-C16:1) [cytosol]

10. 2-Acyl-sn-glycero-3-phosphoethanolamine (n-C18:0) transporter via facilitated diffusion (periplasm)
   2-Acyl-sn-glycero-3-phosphoethanolamine (n-C18:0) [periplasm] => 2-Acyl-sn-glycero-3-phosphoethanolamine (n-C18:0) [cytosol]

11. 2-Acyl-sn-glycero-3-phosphoethanolamine (n-C18:1) transporter via facilitated diffusion (periplasm)
   2-Acyl-sn-glycero-3-phosphoethanolamine (n-C18:1) [periplasm] => 2-Acyl-sn-glycero-3-phosphoethanolamine (n-C18:1) [cytosol]

12. 2-Acyl-sn-glycero-3-phosphoglycerol (n-C18:1) transporter via facilitated diffusion (periplasm)
   2-Acyl-sn-glycero-3-phosphoglycerol (n-C18:1) [periplasm] => 2-Acyl-sn-glycero-3-phosphoglycerol (n-C18:1) [cytosol]

13. 2DHGLCNkt tpp
   H+ [periplasm] + 2-Dehydro-D-gluconate [periplasm] => H+ [cytosol] + 2-Dehydro-D-gluconate [cytosol]

14. 4-hydroxybenzoaldehyde transport in via proton symport  (periplasm)
   H+ [periplasm] + 4-Hydroxybenzaldehyde [periplasm] => H+ [cytosol] + 4-Hydroxybenzaldehyde [cytosol]

15. 4 hydroxyphenylacetate transport in via proton symport periplasm
   H+ [periplasm] + 4-Hydroxyphenylacetate [periplasm] => H+ [cytosol] + 4-Hydroxyphenylacetate [cytosol]
   Genes: WP_063386902.1 or WP_063387607.1 or WP_063387622.1

16. Acetoacetate transport via proton symport  (periplasm)
   Acetoacetate [periplasm] + H+ [periplasm] <=> Acetoacetate [cytosol] + H+ [cytosol]
   Genes: WP_063388775.1

17. L-alanine transport in via proton symport (periplasm)
   L-Alanine [periplasm] + H+ [periplasm] => L-Alanine [cytosol] + H+ [cytosol]
   Genes: WP_063386344.1

18. Aspartate transport via proton symport (2 H) (periplasm)
   L-Aspartate [periplasm] + 2 H+ [periplasm] => L-Aspartate [cytosol] + 2 H+ [cytosol]
   Genes: WP_063386324.1

19. L-aspartate transport in via proton symport (periplasm)
   L-Aspartate [periplasm] + H+ [periplasm] => L-Aspartate [cytosol] + H+ [cytosol]
   Genes: WP_063388282.1

20. Butanesulfonate transport via ABC system (periplasm)
   ATP [cytosol] + H2O [cytosol] + Butanesulfonate [periplasm] => ADP [cytosol] + Butanesulfonate [cytosol] + H+ [cytosol] + Phosphate [cytosol]
   Genes: (WP_063386641.1 and WP_063389296.1 and WP_082829577.1) or (WP_063386787.1 and WP_063386788.1 and WP_063386789.1) or (WP_063387523.1 and WP_063387524.1 and WP_063387525.1)

21. Butyrate transport via proton symport, reversible (periplasm)
   Butyrate (n-C4:0) [periplasm] + H+ [periplasm] <=> Butyrate (n-C4:0) [cytosol] + H+ [cytosol]
   Genes: WP_063388775.1

22. Benzaldehyde transport in via proton symport (periplasm)
   H+ [periplasm] + Benzaldehyde [periplasm] => H+ [cytosol] + Benzaldehyde [cytosol]

23. Benzoate transport in via proton symport (periplasm)
   H+ [periplasm] + Benzoate [periplasm] => H+ [cytosol] + Benzoate [cytosol]
   Genes: WP_063388876.1

24. Catechol transport via diffusion   periplasm
   Catechol [periplasm] <=> Catechol [cytosol]

25. CO2 transporter via diffusion (periplasm)
   CO2 [periplasm] <=> CO2 [cytosol]
   Genes: none (spontaneous)

26. D-carnitine outward transport (H+ antiport)
   D-Carnitine [periplasm] + H+ [periplasm] <=> D-Carnitine [cytosol] + H+ [cytosol]
   Genes: WP_082830280.1

27. L-carnitine outward transport (H+ antiport)
   L-Carnitine [periplasm] + H+ [periplasm] <=> L-Carnitine [cytosol] + H+ [cytosol]
   Genes: WP_082830280.1

28. Chromate transport via ABC system (periplasm)
   ATP [cytosol] + H2O [cytosol] + Chromate [periplasm] => ADP [cytosol] + H+ [cytosol] + Phosphate [cytosol] + Chromate [cytosol]
   Genes: WP_063386636.1 and WP_063386637.1 and WP_063386638.1 and WP_082829578.1

29. D-alanine transport in via proton symport (periplasm)
   D-Alanine [periplasm] + H+ [periplasm] => D-Alanine [cytosol] + H+ [cytosol]
   Genes: WP_063386344.1

30. D-arabinose transport via proton antiport (periplasm)
   H+ [periplasm] + D Arabinose [cytosol] => H+ [cytosol] + D Arabinose [periplasm]
   Genes: WP_063387337.1

31. D-serine transport in via proton symport (periplasm)
   H+ [periplasm] + D-Serine [periplasm] => H+ [cytosol] + D-Serine [cytosol]
   Genes: WP_063386344.1

32. Ethanesulfonate transport via ABC system (periplasm)
   ATP [cytosol] + H2O [cytosol] + Ethanesulfonate [periplasm] => ADP [cytosol] + Ethanesulfonate [cytosol] + H+ [cytosol] + Phosphate [cytosol]
   Genes: (WP_063386639.1 and WP_063386641.1 and WP_082829577.1) or (WP_063386641.1 and WP_063389296.1 and WP_082829577.1) or (WP_063386787.1 and WP_063386788.1 and WP_063386789.1) or (WP_063387523.1 and WP_063387524.1 and WP_063387525.1)

33. Ethanol reversible transport via diffusion (periplasm)
   Ethanol [periplasm] <=> Ethanol [cytosol]
   Genes: none (spontaneous)

34. Fatty-acid--CoA ligase (isovalerate transport via vectoral Co-A coupling)
   ATP [cytosol] + Coenzyme A [cytosol] + H+ [periplasm] + 3-Methylbutanoic acid [periplasm] => AMP [cytosol] + H+ [cytosol] + Diphosphate [cytosol] + Isovaleryl-CoA [cytosol]

35. Iron (II) transport via ABC system (GTP) (periplasm)
   GTP [cytosol] + H2O [cytosol] + Fe2+ [periplasm] => Fe2+ [cytosol] + GDP [cytosol] + H+ [cytosol] + Phosphate [cytosol]
   Genes: WP_063388046.1

36. Iron (III) transport via ABC system (GTP) (periplasm)
   GTP [cytosol] + H2O [cytosol] + Fe3+ [periplasm] => Fe3+ [cytosol] + GDP [cytosol] + H+ [cytosol] + Phosphate [cytosol]
   Genes: WP_063388046.1

37. Enterochelin transport (secretion)
   Enterochelin [cytosol] + H+ [periplasm] => H+ [cytosol] + Enterochelin [periplasm]

38. Fumarate transport via proton symport (2 H) (periplasm)
   Fumarate [periplasm] + 2 H+ [periplasm] => Fumarate [cytosol] + 2 H+ [cytosol]
   Genes: WP_063386324.1

39. D-galacturonate transport via proton symport, reversible (periplasm)
   D-Galacturonate [periplasm] + H+ [periplasm] <=> D-Galacturonate [cytosol] + H+ [cytosol]
   Genes: WP_063389632.1

40. D-gluconate transport via proton symport, reversible (periplasm)
   D-Gluconate [periplasm] + H+ [periplasm] <=> D-Gluconate [cytosol] + H+ [cytosol]
   Genes: WP_063388181.1

41. D-glucose transport via PEP:Pyr PTS (periplasm)
   Phosphoenolpyruvate [cytosol] + D-Glucose [periplasm] => D-Glucose 6-phosphate [cytosol] + Pyruvate [cytosol]
   Genes: WP_063386461.1 and WP_063387209.1

42. D-glucuronate transport via proton symport, reversible (periplasm)
   D-Glucuronate [periplasm] + H+ [periplasm] <=> D-Glucuronate [cytosol] + H+ [cytosol]
   Genes: WP_063389632.1

43. L-glutamate transport via proton symport, reversible (periplasm)
   L-Glutamate [periplasm] + H+ [periplasm] <=> L-Glutamate [cytosol] + H+ [cytosol]
   Genes: WP_063388282.1

44. Glycolate transport via proton symport, reversible (periplasm)
   Glycolate [periplasm] + H+ [periplasm] <=> Glycolate [cytosol] + H+ [cytosol]
   Genes: WP_063388268.1

45. Glycerol transport via channel (periplasm)
   Glycerol [cytosol] <=> Glycerol [periplasm]
   Genes: none (spontaneous)

46. Glycine transport in via proton symport (periplasm)
   Glycine [periplasm] + H+ [periplasm] => Glycine [cytosol] + H+ [cytosol]
   Genes: WP_063386344.1

47. H2O transport via diffusion (periplasm)
   H2O [periplasm] <=> H2O [cytosol]
   Genes: none (spontaneous)

48. Hydrogen transport diffusion (periplasm)
   H2 [periplasm] <=> H2 [cytosol]
   Genes: none (spontaneous)

49. Hexanoate transport via proton symport, reversible (periplasm)
   H+ [periplasm] + Hexanoate (n-C6:0) [periplasm] <=> H+ [cytosol] + Hexanoate (n-C6:0) [cytosol]
   Genes: WP_063388775.1

50. L-histidine transport via ABC system (periplasm), EC 3.6.3.21
   ATP [cytosol] + H2O [cytosol] + L-Histidine [periplasm] => ADP [cytosol] + H+ [cytosol] + L-Histidine [cytosol] + Phosphate [cytosol]
   Genes: WP_063386499.1 and WP_063389086.1

51. L-isoleucine transport via ABC system (periplasm)
   ATP [cytosol] + H2O [cytosol] + L-Isoleucine [periplasm] => ADP [cytosol] + H+ [cytosol] + L-Isoleucine [cytosol] + Phosphate [cytosol]
   Genes: WP_063388841.1 and WP_063388842.1 and WP_063388843.1 and WP_063388844.1 and WP_063388845.1

52. Isethionate transport via ABC system (periplasm)
   ATP [cytosol] + H2O [cytosol] + Isethionic acid [periplasm] => ADP [cytosol] + H+ [cytosol] + Isethionic acid [cytosol] + Phosphate [cytosol]
   Genes: (WP_063386639.1 and WP_063386641.1 and WP_082829577.1) or (WP_063386641.1 and WP_063389296.1 and WP_082829577.1) or (WP_063386787.1 and WP_063386788.1 and WP_063386789.1) or (WP_063387523.1 and WP_063387524.1 and WP_063387525.1)

53. L-alanyl-L-glutamate transport in via proton symport (periplasm)
   L-alanine-L-glutamate [periplasm] + H+ [periplasm] => L-alanine-L-glutamate [cytosol] + H+ [cytosol]
   Genes: WP_063388742.1

54. L-cysteate transport via ABC system (periplasm)
   ATP [cytosol] + H2O [cytosol] + L-Cysteate [periplasm] => ADP [cytosol] + H+ [cytosol] + Phosphate [cytosol] + L-Cysteate [cytosol]
   Genes: (WP_063386787.1 and WP_063386788.1 and WP_063386789.1) or (WP_063387523.1 and WP_063387524.1 and WP_063387525.1)

55. L-leucine transport via ABC system (periplasm)
   ATP [cytosol] + H2O [cytosol] + L-Leucine [periplasm] => ADP [cytosol] + H+ [cytosol] + L-Leucine [cytosol] + Phosphate [cytosol]
   Genes: WP_063388841.1 and WP_063388842.1 and WP_063388843.1 and WP_063388844.1 and WP_063388845.1

56. Melibiose transport in via antiport (periplasm)
   Melibiose [cytosol] + H+ [periplasm] => H+ [cytosol] + Melibiose [periplasm]

57. Methanol reversible transport via diffusion (periplasm)
   Methanol [periplasm] <=> Methanol [cytosol]
   Genes: none (spontaneous)

58. Methanesulfonate transport via ABC system (periplasm)
   ATP [cytosol] + H2O [cytosol] + Methanesulfonate [periplasm] => ADP [cytosol] + H+ [cytosol] + Methanesulfonate [cytosol] + Phosphate [cytosol]
   Genes: (WP_063386639.1 and WP_063386641.1 and WP_082829577.1) or (WP_063386641.1 and WP_063389296.1 and WP_082829577.1) or (WP_063386787.1 and WP_063386788.1 and WP_063386789.1) or (WP_063387523.1 and WP_063387524.1 and WP_063387525.1)

59. Ammonium transport out via K+ antiport (periplasm)
   Potassium [cytosol] + Ammonium [periplasm] => Ammonium [cytosol] + Potassium [periplasm]
   Genes: WP_063389440.1

60. Oxaloacetate transport via proton symport 2 H  periplasm
   2 H+ [periplasm] + Oxaloacetate [periplasm] => 2 H+ [cytosol] + Oxaloacetate [cytosol]
   Genes: WP_063386324.1

61. Orotate transport via proton symport (2 H) (periplasm)
   2 H+ [periplasm] + Orotate [periplasm] => 2 H+ [cytosol] + Orotate [cytosol]
   Genes: WP_063386324.1

62. Oxalate:Formate antiporter (periplasm)
   Formate [cytosol] + Oxalate [periplasm] <=> Oxalate [cytosol] + Formate [periplasm]

63. Phosphatidate transport via ABC system (n-C12:0, periplasm)
   ATP [cytosol] + H2O [cytosol] + 1,2-didodecanoyl-sn-glycerol 3-phosphate [cytosol] => ADP [cytosol] + H+ [cytosol] + Phosphate [cytosol] + 1,2-didodecanoyl-sn-glycerol 3-phosphate [periplasm]
   Genes: WP_063386258.1 or WP_063389292.1

64. Phosphatidate transport via ABC system (n-C14:0, periplasm)
   ATP [cytosol] + H2O [cytosol] + 1,2-ditetradecanoyl-sn-glycerol 3-phosphate [cytosol] => ADP [cytosol] + H+ [cytosol] + Phosphate [cytosol] + 1,2-ditetradecanoyl-sn-glycerol 3-phosphate [periplasm]
   Genes: WP_063386258.1 or WP_063389292.1

65. Phosphatidate transport via ABC system (n-C14:1, periplasm)
   ATP [cytosol] + H2O [cytosol] + 1,2-ditetradec-7-enoyl-sn-glycerol 3-phosphate [cytosol] => ADP [cytosol] + H+ [cytosol] + Phosphate [cytosol] + 1,2-ditetradec-7-enoyl-sn-glycerol 3-phosphate [periplasm]
   Genes: WP_063386258.1 or WP_063389292.1

66. Phosphatidate transport via ABC system (n-C16:0, periplasm)
   ATP [cytosol] + H2O [cytosol] + 1,2-dihexadecanoyl-sn-glycerol 3-phosphate [cytosol] => ADP [cytosol] + H+ [cytosol] + Phosphate [cytosol] + 1,2-dihexadecanoyl-sn-glycerol 3-phosphate [periplasm]
   Genes: WP_063386258.1 or WP_063389292.1

67. Phosphatidate transport via ABC system (n-C16:1, periplasm)
   ATP [cytosol] + H2O [cytosol] + 1,2-dihexadec-9-enoyl-sn-glycerol 3-phosphate [cytosol] => ADP [cytosol] + H+ [cytosol] + Phosphate [cytosol] + 1,2-dihexadec-9-enoyl-sn-glycerol 3-phosphate [periplasm]
   Genes: WP_063386258.1 or WP_063389292.1

68. Phosphatidate transport via ABC system (n-C18:0, periplasm)
   ATP [cytosol] + H2O [cytosol] + 1,2-dioctadecanoyl-sn-glycerol 3-phosphate [cytosol] => ADP [cytosol] + H+ [cytosol] + Phosphate [cytosol] + 1,2-dioctadecanoyl-sn-glycerol 3-phosphate [periplasm]
   Genes: WP_063386258.1 or WP_063389292.1

69. Phosphatidate transport via ABC system (n-C18:1, periplasm)
   ATP [cytosol] + H2O [cytosol] + 1,2-dioctadec-11-enoyl-sn-glycerol 3-phosphate [cytosol] => ADP [cytosol] + H+ [cytosol] + Phosphate [cytosol] + 1,2-dioctadec-11-enoyl-sn-glycerol 3-phosphate [periplasm]
   Genes: WP_063386258.1 or WP_063389292.1

70. Phenylacetic acid transport via sodium symport MSF
   Sodium [periplasm] + Phenylacetic acid [periplasm] <=> Sodium [cytosol] + Phenylacetic acid [cytosol]

71. Phosphatidylethanolamine transport via ABC system (n-C12:0, periplasm)
   ATP [cytosol] + H2O [cytosol] + Phosphatidylethanolamine (didodecanoyl, n-C12:0) [cytosol] => ADP [cytosol] + H+ [cytosol] + Phosphate [cytosol] + Phosphatidylethanolamine (didodecanoyl, n-C12:0) [periplasm]
   Genes: WP_063386258.1 or WP_063386803.1 or WP_063389292.1

72. Phosphatidylethanolamine transport via ABC system (n-C14:0, periplasm)
   ATP [cytosol] + H2O [cytosol] + Phosphatidylethanolamine (ditetradecanoyl, n-C14:0) [cytosol] => ADP [cytosol] + H+ [cytosol] + Phosphate [cytosol] + Phosphatidylethanolamine (ditetradecanoyl, n-C14:0) [periplasm]
   Genes: WP_063386258.1 or WP_063389292.1

73. Phosphatidylethanolamine transport via ABC system (n-C14:1, periplasm)
   ATP [cytosol] + H2O [cytosol] + Phosphatidylethanolamine (ditetradec-7-enoyl, n-C14:1) [cytosol] => ADP [cytosol] + H+ [cytosol] + Phosphate [cytosol] + Phosphatidylethanolamine (ditetradec-7-enoyl, n-C14:1) [periplasm]
   Genes: WP_063386258.1 or WP_063389292.1

74. Phosphatidylethanolamine transport via ABC system (n-C16:0, periplasm)
   ATP [cytosol] + H2O [cytosol] + Phosphatidylethanolamine (dihexadecanoyl, n-C16:0) [cytosol] => ADP [cytosol] + H+ [cytosol] + Phosphate [cytosol] + Phosphatidylethanolamine (dihexadecanoyl, n-C16:0) [periplasm]
   Genes: WP_063386258.1 or WP_063386803.1 or WP_063389292.1

75. Phosphatidylethanolamine transport via ABC system (n-C16:1, periplasm)
   ATP [cytosol] + H2O [cytosol] + Phosphatidylethanolamine (dihexadec-9enoyl, n-C16:1) [cytosol] => ADP [cytosol] + H+ [cytosol] + Phosphate [cytosol] + Phosphatidylethanolamine (dihexadec-9enoyl, n-C16:1) [periplasm]
   Genes: WP_063386258.1 or WP_063386803.1 or WP_063389292.1

76. Phosphatidylethanolamine transport via ABC system (n-C18:0, periplasm)
   ATP [cytosol] + H2O [cytosol] + Phosphatidylethanolamine (dioctadecanoyl, n-C18:0) [cytosol] => ADP [cytosol] + H+ [cytosol] + Phosphate [cytosol] + Phosphatidylethanolamine (dioctadecanoyl, n-C18:0) [periplasm]
   Genes: WP_063386258.1 or WP_063386803.1 or WP_063389292.1

77. Phosphatidylethanolamine transport via ABC system (n-C18:1, periplasm)
   ATP [cytosol] + H2O [cytosol] + Phosphatidylethanolamine (dioctadec-11-enoyl, n-C18:1) [cytosol] => ADP [cytosol] + H+ [cytosol] + Phosphate [cytosol] + Phosphatidylethanolamine (dioctadec-11-enoyl, n-C18:1) [periplasm]
   Genes: WP_063386258.1 or WP_063386803.1 or WP_063389292.1

78. Phosphatidylglycerol transport via ABC system (n-C18:1, periplasm)
   ATP [cytosol] + H2O [cytosol] + Phosphatidylglycerol (dioctadec-11-enoyl, n-C18:1) [cytosol] => ADP [cytosol] + H+ [cytosol] + Phosphate [cytosol] + Phosphatidylglycerol (dioctadec-11-enoyl, n-C18:1) [periplasm]
   Genes: WP_063386258.1 or WP_063389292.1

79. Protoheme transport via ABC system (periplasm), EC 3.6.3.41
   ATP [cytosol] + H2O [cytosol] + Protoheme [cytosol] => ADP [cytosol] + H+ [cytosol] + Phosphate [cytosol] + Protoheme [periplasm]
   Genes: WP_063387972.1 and WP_063387973.1 and WP_063387977.1

80. H+/Propionate symporter (periplasm)
   H+ [periplasm] + Propionate (n-C3:0) [periplasm] => H+ [cytosol] + Propionate (n-C3:0) [cytosol]

81. L-proline reversible transport via proton symport (periplasm)
   H+ [periplasm] + L-Proline [periplasm] <=> H+ [cytosol] + L-Proline [cytosol]
   Genes: WP_063386344.1 or WP_082830280.1

82. Putrescine transport via ABC system (periplasm), EC 3.6.3.31
   ATP [cytosol] + H2O [cytosol] + Putrescine [periplasm] => ADP [cytosol] + H+ [cytosol] + Phosphate [cytosol] + Putrescine [cytosol]
   Genes: WP_063388800.1

83. Salicin transport via PEPPyr  periplasm
   Phosphoenolpyruvate [cytosol] + Salicin [periplasm] => Pyruvate [cytosol] + Salicin 6-phosphate [cytosol]

84. Shikimate transport in via proton symport (periplasm)
   H+ [periplasm] + Shikimate [periplasm] => H+ [cytosol] + Shikimate [cytosol]
   Genes: WP_063388772.1 or WP_063388860.1

85. Sulfite transport via ABC system (periplasm)
   ATP [cytosol] + H2O [cytosol] + Sulfite [periplasm] => ADP [cytosol] + H+ [cytosol] + Phosphate [cytosol] + Sulfite [cytosol]
   Genes: WP_063386636.1 and WP_063386637.1 and WP_063386638.1 and WP_082829578.1

86. Spermidine transport out via proton antiport (periplasm)
   Spermidine [cytosol] + H+ [periplasm] => H+ [cytosol] + Spermidine [periplasm]
   Genes: WP_063386503.1 and WP_063386504.1

87. Succinate transport via proton symport (2 H) (periplasm)
   2 H+ [periplasm] + Succinate [periplasm] => 2 H+ [cytosol] + Succinate [cytosol]
   Genes: WP_063386324.1

88. Sulfoacetate transport via ABC system (periplasm)
   ATP [cytosol] + H2O [cytosol] + Sulfoacetate [periplasm] => ADP [cytosol] + H+ [cytosol] + Phosphate [cytosol] + Sulfoacetate [cytosol]
   Genes: (WP_063386641.1 and WP_063389296.1 and WP_082829577.1) or (WP_063386787.1 and WP_063386788.1 and WP_063386789.1) or (WP_063387523.1 and WP_063387524.1 and WP_063387525.1)

89. Taurine transport via ABC system (periplasm), EC 3.6.3.36
   ATP [cytosol] + H2O [cytosol] + Taurine [periplasm] => ADP [cytosol] + H+ [cytosol] + Phosphate [cytosol] + Taurine [cytosol]
   Genes: (WP_063386639.1 and WP_063386641.1 and WP_082829577.1) or (WP_063386787.1 and WP_063386788.1 and WP_063386789.1) or (WP_063387523.1 and WP_063387524.1 and WP_063387525.1)

90. UHBZ1t LPAREN pp RPAREN
   H+ [periplasm] + 4-Hydroxybenzoate [periplasm] <=> 4-Hydroxybenzoate [cytosol] + H+ [cytosol]

91. Urea transport via facilitate diffusion (periplasm)
   Urea [periplasm] <=> Urea [cytosol]

92. L-valine transport via ABC system (periplasm)
   ATP [cytosol] + H2O [cytosol] + L-Valine [periplasm] => ADP [cytosol] + H+ [cytosol] + Phosphate [cytosol] + L-Valine [cytosol]
   Genes: WP_063388841.1 and WP_063388842.1 and WP_063388843.1 and WP_063388844.1 and WP_063388845.1

93. D-xylose transport via ABC system (periplasm)
   ATP [cytosol] + H2O [cytosol] + D-Xylose [periplasm] => ADP [cytosol] + H+ [cytosol] + Phosphate [cytosol] + D-Xylose [cytosol]
   Genes: WP_063388180.1 and WP_063388725.1 and WP_082830349.1

94. L-arginine transport via ABC system (periplasm), EC 3.6.3.21
   ATP [cytosol] + H2O [cytosol] + L-Arginine [periplasm] => ADP [cytosol] + L-Arginine [cytosol] + H+ [cytosol] + Phosphate [cytosol]
   Genes: WP_063386499.1 and WP_063389086.1

95. L-arginine transport out via proton antiport (cytoplasm to periplasm)
   L-Arginine [cytosol] + H+ [periplasm] => H+ [cytosol] + L-Arginine [periplasm]

96. L-cysteine export via ABC system (cytoplasm to periplasm), EC 3.6.3.21
   ATP [cytosol] + L-Cysteine [cytosol] + H2O [cytosol] => ADP [cytosol] + H+ [cytosol] + Phosphate [cytosol] + L-Cysteine [periplasm]
   Genes: WP_063386399.1 and WP_063386400.1

97. L-cysteine uptake via ABC system (periplasm), EC 3.6.3.21
   ATP [cytosol] + H2O [cytosol] + L-Cysteine [periplasm] => ADP [cytosol] + L-Cysteine [cytosol] + H+ [cytosol] + Phosphate [cytosol]
   Genes: WP_063387708.1 and WP_063387721.1 and WP_063387722.1

98. L-cysteine export via facilitated transport
   L-Cysteine [cytosol] => L-Cysteine [periplasm]
   Genes: WP_063387891.1

99. Glutathione export via ABC system (cytoplasm to periplasm)
   ATP [cytosol] + Reduced glutathione [cytosol] + H2O [cytosol] => ADP [cytosol] + H+ [cytosol] + Phosphate [cytosol] + Reduced glutathione [periplasm]
   Genes: WP_063386399.1 and WP_063386400.1

100. Reduced glutathione via ABC system (periplasm)
   ATP [cytosol] + H2O [cytosol] + Reduced glutathione [periplasm] => ADP [cytosol] + Reduced glutathione [cytosol] + H+ [cytosol] + Phosphate [cytosol]

101. L-lysine transport via ABC system (periplasm), EC 3.6.3.21
   ATP [cytosol] + H2O [cytosol] + L-Lysine [periplasm] => ADP [cytosol] + H+ [cytosol] + L-Lysine [cytosol] + Phosphate [cytosol]
   Genes: WP_063386499.1 and WP_063389086.1

102. L-lysine transport out via proton antiport (cytoplasm to periplasm)
   L-Lysine [cytosol] + H+ [periplasm] => H+ [cytosol] + L-Lysine [periplasm]
   Genes: WP_063389630.1

103. L-lysine transport in via proton symport (periplasm)
   H+ [periplasm] + L-Lysine [periplasm] => H+ [cytosol] + L-Lysine [cytosol]
   Genes: WP_063389705.1

104. Malate transport via proton symport (2 H) (periplasm)
   2 H+ [periplasm] + L-Malate [periplasm] => 2 H+ [cytosol] + L-Malate [cytosol]
   Genes: WP_063386324.1

105. L-malate transport out via proton antiport (periplasm)
   L-Malate [cytosol] + H+ [periplasm] => H+ [cytosol] + L-Malate [periplasm]